Galactose metabolism in Streptomyces fodineus

Class: Carbohydrate metabolism. Proteins placed by automatic annotation (unreviewed entries).

Member: galactokinase (EC 2.7.1.6). Genes: galK (BFF78_24635, A0A1D7YEQ1)
  alpha-D-galactose + ATP = alpha-D-galactose 1-phosphate + ADP + H(+) [RHEA:13553]
Member: UDP-glucose--hexose-1-phosphate uridylyltransferase (EC 2.7.7.12). Genes: BFF78_24625 (A0A1D7YDW7)
  alpha-D-galactose 1-phosphate + UDP-alpha-D-glucose = alpha-D-glucose 1-phosphate + UDP-alpha-D-galactose [RHEA:13989]
Member: UDP-glucose 4-epimerase (EC 5.1.3.2). Genes: BFF78_06480 (A0A1D7Y575), BFF78_24630 (A0A1D7YDW6), BFF78_25535 (A0A1D7YEC7)
  UDP-alpha-D-glucose = UDP-alpha-D-galactose [RHEA:22168]
